Organism: Capsella rubella

Inferred computationally, by protein orthology, from the curated rice pathway; names of forms and residue numbers follow that pathway's proteins.

Steps:

1. pinocembrin chalcone->(2S)-pinocembrin
Inputs: pinocembrin chalcone
Outputs: (2S)-pinocembrin
Compartment: cytosol
Catalysed by: Carubv10009906m, chalcone isomerase activity (EC 5.5.1.6)

Members (1): Carubv10009906m

These steps make up the pathway: Pinobanksin biosynthesis
Plant Reactome R-CRU-1119513; GO: flavonoid biosynthetic process (GO:0009813)

Parent pathway: Secondary metabolism